Pathway: Hippo signaling pathway - fly - Lethenteron reissneri (Far Eastern brook lamprey)
KEGG pathway lrj04391
Organism: Lethenteron reissneri (Far Eastern brook lamprey) (Eukaryotes > Animals > other Vertebrates > Jawless fishes)
Genes are placed on KEGG's reference pathway by orthology. The organism may not use every step.
Class: Environmental Information Processing > Signal transduction

## Interactions and regulation (reference wiring, genes placed by orthology)
* Key: -> activation, -| inhibition, => induced expression, =| repressed expression, --- binding, -+- dissociation, ..> indirect effect, -/- lost interaction, ... state change.
* DCHS1 --- 133357736 [FAT4]
* LIX1L -> 133357736 [FAT4]
* 133348563 [RERE] --- 133357736 [FAT4]
* PRKCI/133351181 [PRKCI] -> 133350558 [RASSF2_4] (indirect effect)
* NF2 -> SAV1/133347358 [SAV1]
* 133350184 [TEAD] => CRB2; WNT1
* CRB2 --- CRB2
* LIMD1 group (LIMD1, 133350999 [AJUBA], 133355800 [AJUBA], 133355801 [AJUBA], 133357908 [AJUBA]) -| SAV1/133347358 [SAV1]

## Genes
* WNT1 (133344981): wingless-type MMTV integration site family, member 1 [K03209]
* PPP2R1A (133342064): serine/threonine-protein phosphatase 2A 65 kDa regulatory subunit A alpha isoform [K03456]
* 133349680: partitioning defective 3 homolog B-like isoform X1 [K04237]
* 133356128: partitioning defective 3 homolog isoform X1 [K04237]
* 133345642: serine/threonine-protein phosphatase 2A 55 kDa regulatory subunit B beta isoform isoform X1 [K04354]
* 133339255: serine/threonine-protein phosphatase 2A catalytic subunit alpha isoform [K04382; EC 3.1.3.16]
* 133354541: LOW QUALITY PROTEIN: serine/threonine-protein phosphatase 2A catalytic subunit alpha isoform-like [K04382; EC 3.1.3.16]
* 133359506: serine/threonine-protein phosphatase 2A catalytic subunit alpha isoform-like [K04382; EC 3.1.3.16]
* 133350571: mitogen-activated protein kinase 8 isoform X1 [K04440; EC 2.7.11.24]
* 133354536: mitogen-activated protein kinase 8-like isoform X1 [K04440; EC 2.7.11.24]
* SMAD1 (133342880): mothers against decapentaplegic homolog 1 [K04676]
* 133348563: arginine-glutamic acid dipeptide repeats protein [K05628]
* 133339206: actin, cytoplasmic 2-like [K05692]
* 133340615: actin, cytoplasmic type 5 [K05692]
* 133353484: actin, cytoplasmic 2-like [K05692]
* 133351181: protein kinase C iota type-like isoform X1 [K06069; EC 2.7.11.13]
* PRKCI (133352496): protein kinase C iota type [K06069; EC 2.7.11.13]
* PALS1 (133359520): MAGUK p55 subfamily member 5 [K06091]
* PARD6B (133354796): partitioning defective protein 6 [K06093]
* 133357943: partitioning defective protein 6 [K06093]
* 133352061: multiple PDZ domain protein [K06095]
* YWHAE (133348408): 14-3-3 protein epsilon [K06630]
* 133348908: 14-3-3 protein epsilon [K06630]
* 133350514: MOB kinase activator 1 [K06685]
* 133357822: teashirt homolog 3-like [K09236]
* 133350184: transcriptional enhancer factor TEF-1-like isoform X1 [K09448]
* 133350558: Ras association domain-containing protein 2/4 [K09851]
* 133343355: tumor protein p73-like isoform X1 [K10149]
* 133351132: cellular tumor antigen p53-like isoform X1 [K10149]
* 133357441: disks large protein 1 [K12076]
* 133352841: protein scribble [K16175]
* 133353046: 14-3-3 protein beta/theta/zeta [K16197]
* DCHS1 (133349922): protocadherin-16/23 [K16507]
* 133357736: protocadherin Fat 4-like [K16669]
* LIX1L (133343679): LIX1-like protein [K16673]
* 133357029: palmitoyltransferase ZDHHC9-like [K16675; EC 2.3.1.225]
* 133357075: palmitoyltransferase ZDHHC14-like [K16675; EC 2.3.1.225]
* CRB2 (133354744): protein crumbs [K16681]
* LIMD1 (133350969): LIM domain-containing protein 1 isoform X1 [K16682]
* 133350999: Wilms tumor protein 1-interacting protein homolog [K16682]
* 133355800: Wilms tumor protein 1-interacting protein homolog [K16682]
* 133355801: Wilms tumor protein 1-interacting protein homolog [K16682]
* 133357908: zyxin-like [K16682]
* NF2 (133348925): merlin [K16684]
* 133347358: scaffold protein salvador [K16686]
* SAV1 (133356302): scaffold protein salvador [K16686]
